Protein homeostasis > ubiquitin-proteasome system > ubiquitin-fold protein conjugation > SUMO conjugation (sumoylation) > SUMO E3 ligase activities > E3 ligase (HPY2/NSE2)
Avicennia marina, MapMan bin assignment (PLAZA 5.0)

Identifier: 19.2.2.2.4.2
Parent bin: Protein homeostasis > ubiquitin-proteasome system > ubiquitin-fold protein conjugation > SUMO conjugation (sumoylation) > SUMO E3 ligase activities

Genes assigned to this bin (1):
- MSTRG.15242
